Organism: Anthoceros agrestis
Source: MapMan bin assignment (PLAZA 5.0)

Genes assigned to this bin (10):
AagrBONN_evm.TU.Sc2ySwM_117.3788, AagrBONN_evm.TU.Sc2ySwM_228.2337, AagrBONN_evm.TU.Sc2ySwM_228.2341, AagrBONN_evm.TU.Sc2ySwM_228.535, AagrBONN_evm.TU.Sc2ySwM_228.541, AagrBONN_evm.TU.Sc2ySwM_228.544, AagrBONN_evm.TU.Sc2ySwM_228.5501, AagrBONN_evm.TU.Sc2ySwM_344.14, AagrBONN_evm.TU.Sc2ySwM_362.740, AagrBONN_evm.TU.Sc2ySwM_362.986

MapMan bin: Solute transport > carrier-mediated transport > MFS superfamily > anion transporter (Fabaceae-N70)
Identifier: 24.2.2.16
Parent bin: Solute transport > carrier-mediated transport > MFS superfamily
